L-serine biosynthesis in Prevotella micans F0438

Class: Amino-acid biosynthesis. Proteins placed by automatic annotation (unreviewed entries).

Sub-pathway: L-serine from 3-phospho-D-glycerate
Step 2 of 3: phosphoserine transaminase (EC 2.6.1.52). Genes: serC (HMPREF9140_00105, H1PZL7)
  O-phospho-L-serine + 2-oxoglutarate = 3-phosphooxypyruvate + L-glutamate [RHEA:14329]
  4-(phosphooxy)-L-threonine + 2-oxoglutarate = (R)-3-hydroxy-2-oxo-4-phosphooxybutanoate + L-glutamate [RHEA:16573]
Step 3 of 3: phosphoserine phosphatase (EC 3.1.3.3). Genes: HMPREF9140_01304 (H1Q316)
  O-phospho-D-serine + H2O = D-serine + phosphate [RHEA:24873]
  O-phospho-L-serine + H2O = L-serine + phosphate [RHEA:21208]
